Purine nucleoside salvage in Blastopirellula retiformator

Class: Purine metabolism. Proteins placed by automatic annotation (unreviewed entries).

Other members. Genes: punA_2 (Enr8_07650, A0A5C5VM60), punA_1 (Enr8_07640, A0A5C5VMX0)
